Cysteine and methionine metabolism - Cinclus cinclus (white-throated dipper)
KEGG pathway ccic00270
Organism: Cinclus cinclus (white-throated dipper) (Eukaryotes > Animals > Birds > Passeriformes)
Projected from a reference pathway through KEGG orthologs, so not all of it need apply to this organism.
Only part of this genome's gene assignments is listed here.
Class: Metabolism > Amino acid metabolism

[Methionine salvage pathway (module M00034, complete in this genome)]
Step 1: L-Methionine => S-Adenosyl-L-methionine. Orthophosphate + Diphosphate + S-Adenosyl-L-methionine <=> ATP + L-Methionine + H2O (R00177, EC 2.5.1.6). Catalysed by S-adenosylmethionine synthetase: MAT1A (134046372), MAT2B (134049640), MAT2A (134054632).
Step 2: S-Adenosyl-L-methionine => S-Adenosylmethioninamine. S-Adenosyl-L-methionine + H+ <=> S-Adenosylmethioninamine + CO2 (R00178, EC 4.1.1.50). Catalysed by S-adenosylmethionine decarboxylase: AMD1 (134042493).
Step 3: S-Adenosylmethioninamine => 5'-Methylthioadenosine. S-Adenosylmethioninamine + Putrescine <=> 5'-Methylthioadenosine + Spermidine (R01920, EC 2.5.1.16). Catalysed by spermidine synthase: SRM (134052895).
Step 4: 5'-Methylthioadenosine => 5-Methylthio-D-ribose. Reaction R01401.
Step 5: 5-Methylthio-D-ribose => S-Methyl-5-thio-D-ribose 1-phosphate. Reaction R04143.
Alternative to steps 4-5: 5'-Methylthioadenosine => S-Methyl-5-thio-D-ribose 1-phosphate. 5'-Methylthioadenosine + Orthophosphate <=> Adenine + S-Methyl-5-thio-D-ribose 1-phosphate (R01402, EC 2.4.2.28). Catalysed by 5'-methylthioadenosine phosphorylase: MTAP (134056291); purine-nucleoside/S-methyl-5'-thioadenosine phosphorylase / adenosine deaminase: LACC1 (134057769).
Step 6: S-Methyl-5-thio-D-ribose 1-phosphate <=> S-Methyl-5-thio-D-ribulose 1-phosphate (R04420, EC 5.3.1.23). Catalysed by methylthioribose-1-phosphate isomerase: MRI1 (134055441).
Step 7: S-Methyl-5-thio-D-ribulose 1-phosphate => 2,3-Diketo-5-methylthiopentyl-1-phosphate. S-Methyl-5-thio-D-ribulose 1-phosphate <=> 2,3-Diketo-5-methylthiopentyl-1-phosphate + H2O (R07392, EC 4.2.1.109). Catalysed by methylthioribulose-1-phosphate dehydratase: APIP (134045146).
Step 8: 2,3-Diketo-5-methylthiopentyl-1-phosphate => 2-Hydroxy-3-keto-5-methylthiopentenyl-1-phosphate. Reaction R07393.
Step 9: 2-Hydroxy-3-keto-5-methylthiopentenyl-1-phosphate => 1,2-Dihydroxy-5-(methylthio)pent-1-en-3-one. Reaction R07394.
Alternative to steps 8-9: 2,3-Diketo-5-methylthiopentyl-1-phosphate => 1,2-Dihydroxy-5-(methylthio)pent-1-en-3-one. 2,3-Diketo-5-methylthiopentyl-1-phosphate + H2O <=> 1,2-Dihydroxy-5-(methylthio)pent-1-en-3-one + Orthophosphate (R07395, EC 3.1.3.77). Catalysed by enolase-phosphatase E1: ENOPH1 (134044589).
Step 10: 1,2-Dihydroxy-5-(methylthio)pent-1-en-3-one => 4-Methylthio-2-oxobutanoic acid. 1,2-Dihydroxy-5-(methylthio)pent-1-en-3-one + Oxygen <=> 4-Methylthio-2-oxobutanoic acid + Formate (R07364, EC 1.13.11.54). Catalysed by 1,2-dihydroxy-3-keto-5-methylthiopentene dioxygenase: ADI1 (134041640).
Step 11: 4-Methylthio-2-oxobutanoic acid => L-Methionine. 4-Methylthio-2-oxobutanoic acid + L-Glutamate <=> L-Methionine + 2-Oxoglutarate (R07396, EC 2.6.1.5). Catalysed by tyrosine aminotransferase: TAT (134048120).

[Methionine degradation (module M00035, complete in this genome)]
Step 1: L-Methionine => S-Adenosyl-L-methionine. Reaction R00177 (MAT1A, MAT2B, MAT2A), as in step 1 of module M00034.
Step 2: S-Adenosyl-L-methionine => S-Adenosyl-L-homocysteine. S-Adenosyl-L-methionine + DNA cytosine <=> S-Adenosyl-L-homocysteine + 5-Methylcytosine in DNA (R04858, EC 2.1.1.37). Catalysed by DNA (cytosine-5)-methyltransferase 1: DNMT1 (134055448); DNA (cytosine-5)-methyltransferase 3: DNMT3A (134041533).
Step 3: S-Adenosyl-L-homocysteine => L-Homocysteine. S-Adenosyl-L-homocysteine + H2O <=> Adenosine + L-Homocysteine (R00192, EC 3.13.2.1). Catalysed by adenosylhomocysteinase: AHCYL2 (134043728), AHCY (134051194), AHCYL1 (134054157).
Step 4: L-Serine + L-Homocysteine => L-Cystathionine. L-Serine + L-Homocysteine <=> L-Cystathionine + H2O (R01290, EC 4.2.1.22). Catalysed by cystathionine beta-synthase: 134057934, 134058111.

[Further reactions]
L-Cystathionine => L-Homocysteine. L-Cystathionine + H2O <=> L-Homocysteine + Ammonia + Pyruvate (R01286, EC 4.4.1.13). Catalysed by kynurenine---oxoglutarate transaminase / cysteine-S-conjugate beta-lyase / glutamine---phenylpyruvate transaminase: KYAT3 (134047004), KYAT1 (134051858).
L-Homocysteine => L-Methionine. 5-Methyltetrahydrofolate + L-Homocysteine <=> Tetrahydrofolate + L-Methionine (R00946, EC 2.1.1.13). Catalysed by 5-methyltetrahydrofolate--homocysteine methyltransferase: MTR (134041927).
L-Cystathionine <=> L-Cysteine. L-Cystathionine + H2O <=> L-Cysteine + Ammonia + 2-Oxobutanoate (R01001, EC 4.4.1.1). Catalysed by cystathionine gamma-lyase: CTH (134047032).
4-Methylthio-2-oxobutanoic acid => L-Methionine. L-Methionine + H2O + Oxygen <=> 4-Methylthio-2-oxobutanoic acid + Ammonia + Hydrogen peroxide (R00648, EC 1.4.3.2). Catalysed by L-amino-acid oxidase: IL4I1 (134057589).
S-Adenosyl-L-methionine => S-Adenosyl-L-homocysteine. S-Adenosyl-L-methionine + Glycine <=> S-Adenosyl-L-homocysteine + Sarcosine (R00367, EC 2.1.1.20). Catalysed by glycine N-methyltransferase: GNMT (134042311).
S-Adenosylmethioninamine => 5'-Methylthioadenosine. S-Adenosylmethioninamine + Spermidine <=> 5'-Methylthioadenosine + Spermine (R02869, EC 2.5.1.22). Catalysed by spermine synthase: SMS (134058076).
1,2-Dihydroxy-5-(methylthio)pent-1-en-3-one => 3-(Methylthio)propanoate. 1,2-Dihydroxy-5-(methylthio)pent-1-en-3-one + Oxygen <=> 3-(Methylthio)propanoate + Formate + CO (R07363, EC 1.13.11.53). Catalysed by 1,2-dihydroxy-3-keto-5-methylthiopentene dioxygenase: ADI1.
L-Homocysteine => L-Methionine. Betaine + L-Homocysteine <=> N,N-Dimethylglycine + L-Methionine (R02821, EC 2.1.1.5). Catalysed by betaine-homocysteine S-methyltransferase: 134056554.
2-Oxobutanoate <=> (S)-2-Aminobutanoate. (S)-2-Aminobutanoate + 2-Oxoglutarate <=> 2-Oxobutanoate + L-Glutamate (R10991, EC 2.6.1.42). Catalysed by branched-chain amino acid aminotransferase: BCAT1 (134042931), 134056040.
(S)-2-Aminobutanoate => gamma-L-Glutamyl-L-2-aminobutyrate. ATP + L-Glutamate + (S)-2-Aminobutanoate <=> ADP + Orthophosphate + gamma-L-Glutamyl-L-2-aminobutyrate (R10993, EC 6.3.2.2). Catalysed by glutamate---cysteine ligase catalytic subunit: GCLC (134042431); glutamate---cysteine ligase regulatory subunit: GCLM (134046658).
gamma-L-Glutamyl-L-2-aminobutyrate => Ophthalmate. ATP + gamma-L-Glutamyl-L-2-aminobutyrate + Glycine <=> ADP + Orthophosphate + Ophthalmate (R10994, EC 6.3.2.3). Catalysed by glutathione synthase: GSS (134051189).
2-Oxobutanoate <=> (S)-2-Aminobutanoate. L-Alanine + 2-Oxobutanoate <=> Pyruvate + (S)-2-Aminobutanoate (R10992, EC 2.6.1.44). Catalysed by alanine-glyoxylate transaminase / (R)-3-amino-2-methylpropionate-pyruvate transaminase: AGXT2 (134056553).
L-Cysteine <=> Pyruvate. L-Cysteine + H2O <=> Hydrogen sulfide + Pyruvate + Ammonia (R00782, EC 4.4.1.1, 4.4.1.13). Catalysed by kynurenine---oxoglutarate transaminase / cysteine-S-conjugate beta-lyase / glutamine---phenylpyruvate transaminase: KYAT3, KYAT1; cystathionine gamma-lyase: CTH.
L-Cysteine => 3-Sulfino-L-alanine. L-Cysteine + Oxygen <=> 3-Sulfino-L-alanine (R00893, EC 1.13.11.20). Catalysed by cysteine dioxygenase: CDO1 (134056552).
3-Sulfino-L-alanine => 3-Sulfinylpyruvate. 3-Sulfino-L-alanine + 2-Oxoglutarate <=> 3-Sulfinylpyruvate + L-Glutamate (R02619, EC 2.6.1.1). Catalysed by aspartate aminotransferase, cytoplasmic: GOT1 (134046009); aspartate aminotransferase, mitochondrial: GOT2 (134048212).
L-Cysteine <=> Mercaptopyruvate. L-Cysteine + 2-Oxoglutarate <=> Mercaptopyruvate + L-Glutamate (R00895, EC 2.6.1.3). Catalysed by cysteine transaminase: CISD1 (134046051).
Mercaptopyruvate => 3-Mercaptolactate. 3-Mercaptolactate + NAD+ <=> Mercaptopyruvate + NADH + H+ (R03104, EC 1.1.1.27). Catalysed by L-lactate dehydrogenase: LDHB (134042974), 134044820.
Mercaptopyruvate => Pyruvate. Mercaptopyruvate + Thioredoxin <=> Hydrogen sulfide + Pyruvate + Thioredoxin disulfide (R03105, EC 2.8.1.2). Catalysed by thiosulfate/3-mercaptopyruvate sulfurtransferase: 134043596, TST (134043598).
L-Cysteine <=> Mercaptopyruvate. L-Cysteine + 2-Oxoglutarate <=> Mercaptopyruvate + Glutamate (R00896, EC 2.6.1.1). Catalysed by aspartate aminotransferase, cytoplasmic: GOT1; aspartate aminotransferase, mitochondrial: GOT2.
L-Cysteate <=> 3-Sulfopyruvate. L-Cysteate + 2-Oxoglutarate <=> 3-Sulfopyruvate + L-Glutamate (R02433, EC 2.6.1.1). Catalysed by aspartate aminotransferase, cytoplasmic: GOT1; aspartate aminotransferase, mitochondrial: GOT2.
L-Cystine => Thiocysteine. L-Cystine + H2O <=> Pyruvate + Ammonia + Thiocysteine (R02408, EC 4.4.1.1, 4.4.1.13). Catalysed by kynurenine---oxoglutarate transaminase / cysteine-S-conjugate beta-lyase / glutamine---phenylpyruvate transaminase: KYAT3, KYAT1; cystathionine gamma-lyase: CTH.
L-Serine => Dehydroalanine. L-Serine <=> Dehydroalanine + H2O (R00590, EC 4.3.1.17). Catalysed by L-serine/L-threonine ammonia-lyase: SDSL (134050937).
O-Phospho-L-serine <=> 3-Phosphonooxypyruvate. O-Phospho-L-serine + 2-Oxoglutarate <=> 3-Phosphonooxypyruvate + L-Glutamate (R04173, EC 2.6.1.52). Catalysed by phosphoserine aminotransferase: PSAT1 (134056568).
3-Phosphonooxypyruvate <=> 3-Phospho-D-glycerate. 3-Phospho-D-glycerate + NAD+ <=> 3-Phosphonooxypyruvate + NADH + H+ (R01513, EC 1.1.1.95). Catalysed by D-3-phosphoglycerate dehydrogenase / 2-oxoglutarate reductase: PHGDH (134046882).
(2R)-3-Sulfolactate <=> 3-Sulfopyruvate. (2R)-3-Sulfolactate + NAD+ <=> 3-Sulfopyruvate + NADH + H+ (R07136, EC 1.1.1.37). Catalysed by malate dehydrogenase: MDH1 (134042291); malate dehydrogenase: MDH2 (134052484).

[Modules complete in this genome]
Methionine degradation (M00035)
Methionine salvage pathway (M00034)
Cysteine biosynthesis, homocysteine + serine => cysteine (M00338)
